Gut microbiome atlas model msp_0780: Citrate cycle (TCA cycle)
Organism: unclassified Lachnoclostridium (metagenomic species pangenome msp_0780)
7 reactions.
The model file names no subsystems; reactions are grouped by the subsystem or pathway that their identifiers have in BiGG, VMH, KEGG or MetaCyc, so a group may be only a fragment of its pathway.

1. Citrate oxaloacetate-lyase ((pro-3S)-CH2COO- -> acetyl-CoA) (rxn00256), EC 2.3.3.1, 2.3.3.3, 4.1.3.7
   H2O + Acetyl-CoA + Oxaloacetate => CoA + H+ + Citrate  (cytosol)

2. citrate hydro-lyase (rxn00974), EC 4.2.1.3, 4.2.1.4
   Citrate <=> H2O + cis-Aconitate  (cytosol)

3. isocitrate hydro-lyase (rxn01388), EC 4.2.1.3
   Isocitrate <=> H2O + cis-Aconitate  (cytosol)

4. Isocitrate:NAD+ oxidoreductase (decarboxylating) (rxn00505), EC 1.1.1.41, 1.1.1.286
   NAD + Isocitrate => NADH + CO2 + 2-Oxoglutarate  (cytosol)

5. 2-oxoglutarate:ferredoxin oxidoreductase (decarboxylating) (rxn14048), EC 1.2.7.3
   CoA + 2-Oxoglutarate + 2 Oxidizedferredoxin => CO2 + 2 H+ + Succinyl-CoA + 2 Reducedferredoxin  (cytosol)

6. (S)-Malate hydro-lyase (rxn00799), EC 4.2.1.2
   L-Malate <=> H2O + Fumarate  (cytosol)

7. Succinate:ubiquinone oxidoreductase (rxn06109), EC 1.3.5.1
   Succinate + Q <=> Fumarate + QH2  (cytosol)